Lelliottia_amnigena_S30_bc30__testmultiplegenomes_RAST_fbamodel_SEED_model (TheMEMOLab/SalmonMicrobialGenomeAtlas_SMGA): Riboflavin metabolism
Organism: Lelliottia amnigena
10 reactions and 8 genes.
The model file names no subsystems; reactions are grouped by the subsystem or pathway that their identifiers have in BiGG, VMH, KEGG or MetaCyc, so a group may be only a fragment of its pathway.

1. D ribulose 5 phosphate formate lyase L 3 4 dihydroxybutan 2 one 4 phosphate forming (rxn05040_c0), EC 4.1.99.12
   D-Ribulose5-phosphate → Formate + H+ + 3-4-dihydroxy-2-butanone4-phosphate  (cytosol_0)
   Genes: Lelliottia_amnigena_S30_bc30__testmultiplegenomes.RAST.CDS.2881

2. 5 amino 6 D ribitylaminouracil butanedionetransferase (rxn03080_c0), EC 2.5.1.78
   4--1-D-Ribitylamino-5-aminouracil + 3-4-dihydroxy-2-butanone4-phosphate → 2 H2O + Phosphate + H+ + 6-7-Dimethyl-8--1-D-ribityllumazine  (cytosol_0)
   Genes: Lelliottia_amnigena_S30_bc30__testmultiplegenomes.RAST.CDS.1212

3. 6 7 Dimethyl 8 1 D ribityllumazine 6 7 dimethyl 8 1 D ribityllumazine 2 3 butanediyltransferase (rxn00048_c0), EC 2.5.1.9
   H+ + 2 6-7-Dimethyl-8--1-D-ribityllumazine → Riboflavin + 4--1-D-Ribitylamino-5-aminouracil  (cytosol_0)
   Genes: Lelliottia_amnigena_S30_bc30__testmultiplegenomes.RAST.CDS.260

4. ATP:riboflavin 5'-phosphotransferase (rxn00392_c0), EC 2.7.1.26
   ATP + Riboflavin ⇌ ADP + FMN + H+  (cytosol_0)
   Genes: Lelliottia_amnigena_S30_bc30__testmultiplegenomes.RAST.CDS.1483

5. ATP:FMN adenylyltransferase (rxn00122_c0), EC 2.7.7.2
   ATP + FMN → PPi + FAD  (cytosol_0)
   Genes: Lelliottia_amnigena_S30_bc30__testmultiplegenomes.RAST.CDS.1483

6. GTP 7 8 8 9 dihydrolase diphosphate forming (rxn00300_c0), EC 3.5.4.25
   3 H2O + GTP → PPi + Formate + 3 H+ + 2,5-Diamino-6-(5'-phosphoribosylamino)-4-pyrimidineone  (cytosol_0)
   Genes: Lelliottia_amnigena_S30_bc30__testmultiplegenomes.RAST.CDS.4354

7. 2 5 Diamino 6 hydroxy 4 5 phosphoribosylamino pyrimidine 2 aminohydrolase (rxn02475_c0), EC 3.5.4.26
   H2O + H+ + 2,5-Diamino-6-(5'-phosphoribosylamino)-4-pyrimidineone → NH3 + 5-Amino-6--5-phosphoribosylaminouracil  (cytosol_0)
   Genes: Lelliottia_amnigena_S30_bc30__testmultiplegenomes.RAST.CDS.1213

8. 5-amino-6-(5-phosphoribitylamino)uracil:NADP+ 1'-oxidoreductase (rxn02474_c0), EC 1.1.1.193
   NADP + 5-Amino-6--5-phosphoribitylaminouracil ⇌ NADPH + H+ + 5-Amino-6--5-phosphoribosylaminouracil  (cytosol_0)
   Genes: Lelliottia_amnigena_S30_bc30__testmultiplegenomes.RAST.CDS.1213

9. 2,5-diamino-6-ribitylamino-4(3H)-pyrimidinone 5'-phosphate deaminase (rxn10506_c0), EC 3.5.4.-
   H2O + H+ + 2,5-diamino-6-ribitylamino-4(3H)-pyrimidinone 5'-phosphate → NH3 + 5-Amino-6--5-phosphoribitylaminouracil  (cytosol_0)
   Genes: Lelliottia_amnigena_S30_bc30__testmultiplegenomes.RAST.CDS.1213

10. pyrimidine phosphatase (rxn05039_c0), EC 3.1.3.-, 3.1.3.104
   H2O + 5-Amino-6--5-phosphoribitylaminouracil → Phosphate + 4--1-D-Ribitylamino-5-aminouracil  (cytosol_0)
   Genes: Lelliottia_amnigena_S30_bc30__testmultiplegenomes.RAST.CDS.2332 or Lelliottia_amnigena_S30_bc30__testmultiplegenomes.RAST.CDS.753

Genes: Lelliottia_amnigena_S30_bc30__testmultiplegenomes.RAST.CDS.2881, Lelliottia_amnigena_S30_bc30__testmultiplegenomes.RAST.CDS.1483, Lelliottia_amnigena_S30_bc30__testmultiplegenomes.RAST.CDS.4354, Lelliottia_amnigena_S30_bc30__testmultiplegenomes.RAST.CDS.2332, Lelliottia_amnigena_S30_bc30__testmultiplegenomes.RAST.CDS.753, Lelliottia_amnigena_S30_bc30__testmultiplegenomes.RAST.CDS.1212, Lelliottia_amnigena_S30_bc30__testmultiplegenomes.RAST.CDS.260, Lelliottia_amnigena_S30_bc30__testmultiplegenomes.RAST.CDS.1213